Organism: Melanocharis versteri. Proteins placed by automatic annotation (unreviewed entries).

Member: palmitoyl-CoA hydrolase (EC 3.1.2.2). Genes: Acot11 (MELVER_R05550, A0A7K7ZW77)
  hexadecanoyl-CoA + H2O = hexadecanoate + CoA + H(+) [RHEA:16645]
  tetradecanoyl-CoA + H2O = tetradecanoate + CoA + H(+) [RHEA:40119]
  dodecanoyl-CoA + H2O = dodecanoate + CoA + H(+) [RHEA:30135]
  butanoyl-CoA + H2O = butanoate + CoA + H(+) [RHEA:40111]
Other members. Genes: Tmem189 (MELVER_R06710, A0A7K7ZHF8)

Pathway: fatty acid metabolism (lipid metabolism) in Melanocharis versteri.
